Pathway: Vasopressin-regulated water reabsorption - Ovis canadensis (bighorn sheep)
KEGG pathway ocan04962
Organism: Ovis canadensis (bighorn sheep) (Eukaryotes > Animals > Mammals > Artiodactyla)
Derived from the reference map by orthology, which does not show that the pathway is active here.
Only part of this genome's gene assignments is listed here.
Class: Organismal Systems > Excretory system

In the kidney, the antidiuretic hormone vasopressin (AVP) is a critical regulator of water homeostasis by controlling the water movement from lumen to the interstitium for water reabsorption and adjusting the urinary water excretion. In normal physiology, AVP is secreted into the circulation by the posterior pituitary gland, in response to an increase in serum osmolality or a decrease in effective circulating volume. When reaching the kidney, AVP binds to V2 receptors on the basolateral surface of the collecting duct epithelium, triggering a G-protein-linked signaling cascade, which leads to water channel aquaporin-2 (AQP2) vesicle insertion into the apical plasma membrane. This results in higher water permeability in the collecting duct and, driven by an osmotic gradient, pro-urinary water then passes the membrane through AQP2 and leaves the cell on the basolateral side via AQP3 and AQP4 water channels, which are constitutively expressed on the basolateral side of these cells. When isotonicity is restored, reduced blood AVP levels results in AQP2 internalization, leaving the apical membrane watertight again.

Interactions and regulation (reference wiring, genes placed by orthology)
* Key: -> activation, -| inhibition, => induced expression, =| repressed expression, --- binding, -+- dissociation, ..> indirect effect, -/- lost interaction, ... state change.
* VAMP2 --- STX4
* GNAS/138417600 [GNAS] -> ADCY6/ADCY3/ADCY9
* ADCY6/ADCY3/ADCY9 -> 3',5'-Cyclic AMP
* 3',5'-Cyclic AMP -> PRKACA/PRKACB
* PRKACA/PRKACB -> ARHGDIG/ARHGDIB; CREB1 group (CREB1, CREB3L4, CREB3L1, CREB3, CREB3L2, CREB3L3, CREB5)

Genes
* PRKACA (138440826): protein kinase A [K04345; EC 2.7.11.11]
* PRKACB (138443585): protein kinase A [K04345; EC 2.7.11.11]
* GNAS (138417599): guanine nucleotide-binding protein G(s) subunit alpha [K04632]
* 138417600: guanine nucleotide-binding protein G(s) subunit alpha [K04632]
* AVP (138417876): arginine vasopressin [K05242]
* CREB1 (138434151): cyclic AMP-responsive element-binding protein 1 [K05870]
* RAB5A (138436662): Ras-related protein Rab-5A [K07887]
* RAB5B (138437535): Ras-related protein Rab-5B [K07888]
* RAB5C (138414336): Ras-related protein Rab-5C [K07889]
* RAB11A (138443319): Ras-related protein Rab-11A [K07904]
* RAB11B (138440978): ras-related protein Rab-11B [K07905]
* ADCY3 (138436714): adenylate cyclase 3 [K08043; EC 4.6.1.1]
* ADCY6 (138435803): adenylate cyclase 6 [K08046; EC 4.6.1.1]
* ADCY9 (138429305): adenylate cyclase 9 [K08049; EC 4.6.1.1]
* CREB5 (138438823): cyclic AMP-responsive element-binding protein 5 [K09047]
* CREB3L4 (138415003): cyclic AMP-responsive element-binding protein 3 [K09048]
* CREB3L1 (138420682): cyclic AMP-responsive element-binding protein 3 [K09048]
* CREB3 (138433482): cyclic AMP-responsive element-binding protein 3 [K09048]
* CREB3L2 (138439539): cyclic AMP-responsive element-binding protein 3 [K09048]
* CREB3L3 (138440262): cyclic AMP-responsive element-binding protein 3 [K09048]
* AQP4 (138428523): aquaporin-4 [K09866]
* DYNC1H1 (138423535): dynein cytoplasmic 1 heavy chain [K10413]
* DYNC1I2 (138433867): dynein cytoplasmic 1 intermediate chain [K10415]
* DYNC1I1 (138439144): dynein cytoplasmic 1 intermediate chain [K10415]
* DYNLL1 (138422755): dynein light chain LC8-type [K10418]
* 138444749: dynein light chain LC8-type [K10418]
* DYNLL2 (138447151): dynein light chain LC8-type [K10418]
* DCTN4 (138441443): dynactin 4 [K10426]
* DCTN5 (138429161): dynactin 5 [K10427]
* DCTN6 (138430969): dynactin 6 [K10428]
* ARHGDIG (138428708): Rho GDP-dissociation inhibitor [K12462]
* ARHGDIB (138437768): Rho GDP-dissociation inhibitor [K12462]
* STX4 (138429412): syntaxin 4 [K13502]
* VAMP2 (138414965): vesicle-associated membrane protein 2 [K13504]
